Vitamin B6 metabolism - Aminobacter aminovorans
KEGG pathway aak00750
Organism: Aminobacter aminovorans (Prokaryotes > Bacteria > Alphaproteobacteria > Aminobacter)
The steps and any description are KEGG's general ones. This genome's genes are matched to them by orthology.
Class: Metabolism > Metabolism of cofactors and vitamins

[Pyridoxal phosphate biosynthesis, erythrose-4P => pyridoxal-P (module M00124, partly present)]
(1) D-Erythrose 4-phosphate <=> 4-Phospho-D-erythronate. Reaction R01825. No gene is listed for this step.
(2) 4-Phospho-D-erythronate <=> 2-Oxo-3-hydroxy-4-phosphobutanoate. Reaction R04210. No gene is listed for this step.
(3) 2-Oxo-3-hydroxy-4-phosphobutanoate <=> O-Phospho-4-hydroxy-L-threonine. O-Phospho-4-hydroxy-L-threonine + 2-Oxoglutarate <=> 2-Oxo-3-hydroxy-4-phosphobutanoate + L-Glutamate (R05085, EC 2.6.1.52). Catalysed by phosphoserine aminotransferase: AA2016_1382.
(4) O-Phospho-4-hydroxy-L-threonine => 2-Amino-3-oxo-4-phosphonooxybutyrate. O-Phospho-4-hydroxy-L-threonine + NAD+ <=> 2-Amino-3-oxo-4-phosphonooxybutyrate + NADH + H+ (R05681, EC 1.1.1.262). Catalysed by 4-hydroxythreonine-4-phosphate dehydrogenase: AA2016_4528, AA2016_6198.
(5) 2-Amino-3-oxo-4-phosphonooxybutyrate => 3-Amino-2-oxopropyl phosphate. 2-Amino-3-oxo-4-phosphonooxybutyrate <=> 3-Amino-2-oxopropyl phosphate + CO2 (R07406, EC 1.1.1.262). Catalysed by 4-hydroxythreonine-4-phosphate dehydrogenase: AA2016_4528, AA2016_6198.
(6) 3-Amino-2-oxopropyl phosphate => Pyridoxine phosphate. 3-Amino-2-oxopropyl phosphate + 1-Deoxy-D-xylulose 5-phosphate <=> Pyridoxine phosphate + Orthophosphate + 2 H2O (R05838, EC 2.6.99.2). Catalysed by pyridoxine 5-phosphate synthase: AA2016_2882.
(7) Pyridoxine phosphate => Pyridoxal phosphate. Pyridoxine phosphate + Oxygen <=> Hydrogen peroxide + Pyridoxal phosphate (R00278, EC 1.4.3.5). Catalysed by pyridoxamine 5'-phosphate oxidase: AA2016_4863.

[Further reactions]
O-Phospho-4-hydroxy-L-threonine => 4-Hydroxy-L-threonine. O-Phospho-4-hydroxy-L-threonine + H2O <=> 4-Hydroxy-L-threonine + Orthophosphate (R05086, EC 4.2.3.1). Catalysed by threonine synthase: AA2016_4821, AA2016_5081, AA2016_6131, AA2016_6184, AA2016_6363.
Pyridoxal => Pyridoxal phosphate. ATP + Pyridoxal <=> ADP + Pyridoxal phosphate (R00174, EC 2.7.1.35). Catalysed by pyridoxine kinase: AA2016_1242.
Pyridoxine <=> Pyridoxal. Pyridoxine + Oxygen <=> Pyridoxal + Hydrogen peroxide (R01711, EC 1.4.3.5). Catalysed by pyridoxamine 5'-phosphate oxidase: AA2016_4863.
Pyridoxine => Pyridoxine phosphate. ATP + Pyridoxine <=> ADP + Pyridoxine phosphate (R01909, EC 2.7.1.35). Catalysed by pyridoxine kinase: AA2016_1242.
Pyridoxamine phosphate => Pyridoxal phosphate. Pyridoxamine phosphate + H2O + Oxygen <=> Pyridoxal phosphate + Ammonia + Hydrogen peroxide (R00277, EC 1.4.3.5). Catalysed by pyridoxamine 5'-phosphate oxidase: AA2016_4863.
Pyridoxamine <=> Pyridoxal. Pyridoxamine + H2O + Oxygen <=> Pyridoxal + Ammonia + Hydrogen peroxide (R01710, EC 1.4.3.5). Catalysed by pyridoxamine 5'-phosphate oxidase: AA2016_4863.
Pyridoxamine => Pyridoxamine phosphate. ATP + Pyridoxamine <=> ADP + Pyridoxamine phosphate (R02493, EC 2.7.1.35). Catalysed by pyridoxine kinase: AA2016_1242.
